L-histidine degradation into L-glutamate in Ramlibacter agri

Class: Amino-acid degradation. Proteins placed by automatic annotation (unreviewed entries).

Sub-pathway: N-formimidoyl-L-glutamate from L-histidine
Step 1 of 3: histidine ammonia-lyase (EC 4.3.1.3). Genes: hutH (HHL11_19765, A0A848H5C4)
  L-histidine = trans-urocanate + NH4(+) [RHEA:21232]
Step 2 of 3: urocanate hydratase (EC 4.2.1.49). Genes: hutU (HHL11_19760, A0A848H604)
  4-imidazolone-5-propanoate = trans-urocanate + H2O [RHEA:13101]
Step 3 of 3: imidazolonepropionase (EC 3.5.2.7). Genes: hutI (HHL11_19745, A0A848H957)
  4-imidazolone-5-propanoate + H2O = N-formimidoyl-L-glutamate [RHEA:23660]
